# Toluene degradation - Neobacillus drentensis
KEGG pathway ndt00623
Organism: Neobacillus drentensis (Prokaryotes > Bacteria > Bacilli > Neobacillus)
Projected from a reference pathway through KEGG orthologs, so not all of it need apply to this organism.
Class: Metabolism > Xenobiotics biodegradation and metabolism

[Reactions]
3-Chloro-2-methyldienelactone => 3-Chloro-2-methylmaleylacetate. 3-Chloro-2-methyldienelactone + H2O <=> 3-Chloro-2-methylmaleylacetate (R09220, EC 3.1.1.45). Catalysed by carboxymethylenebutenolidase: L1999_15970.
2-Chloro-5-methyl-cis-dienelactone => 2-Chloro-5-methylmaleylacetate. 2-Chloro-5-methyl-cis-dienelactone + H2O <=> 2-Chloro-5-methylmaleylacetate (R09222, EC 3.1.1.45). Catalysed by carboxymethylenebutenolidase: L1999_15970.
